Pentose phosphate pathway in Niallia circulans

Class: Carbohydrate degradation. Proteins placed by automatic annotation (unreviewed entries).

Sub-pathway: D-ribose 5-phosphate from D-ribulose 5-phosphate (non-oxidative stage)
Step 1 of 1: ribose-5-phosphate isomerase (EC 5.3.1.6). Genes: rpiA (ABW02_24980, A0A0J1KK16)
  aldehydo-D-ribose 5-phosphate = D-ribulose 5-phosphate [RHEA:14657]

Sub-pathway: D-ribulose 5-phosphate from D-glucose 6-phosphate (oxidative stage)
Step 1 of 3: glucose-6-phosphate dehydrogenase (NADP(+)) (EC 1.1.1.49); glucose-6-phosphate dehydrogenase [NAD(P)(+)] (EC 1.1.1.363). Genes: zwf (ABW02_23875, A0A0J1HZU6), zwf (ABW02_06275, A0A0J1IN93)
  D-glucose 6-phosphate + NADP(+) = 6-phospho-D-glucono-1,5-lactone + NADPH + H(+) [RHEA:15841]
Step 3 of 3: phosphogluconate dehydrogenase (NADP(+)-dependent, decarboxylating) (EC 1.1.1.44). Genes: ABW02_06290 (A0A0J1IME6)
  6-phospho-D-gluconate + NADP(+) = D-ribulose 5-phosphate + CO2 + NADPH [RHEA:10116]
